Anaplerotic Reactions in Mycobacterium aromaticivorans JS19b1 JCM 16368
Subsystem of EMBL GEMs Mycobacterium aromaticivorans JS19b1 JCM 16368, a genome-scale metabolic model of Mycobacterium aromaticivorans JS19b1 JCM 16368. It holds 8 reactions and 7 genes.
The model file names no subsystems; reactions are grouped by the subsystem or pathway that their identifiers have in BiGG, VMH, KEGG or MetaCyc, so a group may be only a fragment of its pathway.

1. Isocitrate lyase (ICL), EC 4.1.3.1
   Isocitrate => Glyoxylate + Succinate  (cytosol)
   Genes: WP_036346957.1

2. Malate synthase (MALS), EC 2.3.3.9
   Acetyl-CoA + Glyoxylate + H2O => CoA + H+ + L-Malate  (cytosol)
   Genes: WP_036344975.1

3. Malic enzyme (NAD) (ME1), EC 1.1.1.39
   L-Malate + NAD+ => CO2 + NADH + Pyruvate  (cytosol)
   Genes: WP_036343853.1

4. Malic enzyme (NADP) (ME2), EC 1.1.1.40
   L-Malate + NADP+ => CO2 + NADPH + Pyruvate  (cytosol)
   Genes: WP_036343853.1

5. Inorganic diphosphatase (PPA), EC 3.6.1.1
   H2O + Diphosphate => H+ + 2 Phosphate  (cytosol)
   Genes: WP_036341801.1 or WP_036343198.1

6. Inorganic triphosphatase (PPA2), EC 3.6.1.25
   H2O + Inorganic triphosphate => H+ + Phosphate + Diphosphate  (cytosol)
   Genes: WP_036343198.1

7. Phosphoenolpyruvate carboxylase (PPC), EC 4.1.1.31
   CO2 + H2O + Phosphoenolpyruvate => H+ + Oxaloacetate + Phosphate  (cytosol)
   Genes: WP_036337896.1

8. Phosphoenolpyruvate carboxykinase (PPCK), EC 4.1.1.49
   ATP + Oxaloacetate => ADP + CO2 + Phosphoenolpyruvate  (cytosol)
   Genes: WP_036342694.1